A KEGG organism pathway
Organism: Pseudomonas fulva (Prokaryotes > Bacteria > other Gammaproteobacteria > Pseudomonas)
Genes are placed on KEGG's reference pathway by orthology. The organism may not use every step.

Reactions:
  Homogentisate => 4-Maleylacetoacetate. Homogentisate + Oxygen <=> 4-Maleylacetoacetate (R02519, EC 1.13.11.5). Catalysed by homogentisate 1,2-dioxygenase: Psefu_2767.
  4-Maleylacetoacetate <=> 4-Fumarylacetoacetate (R03181, EC 5.2.1.2). Catalysed by maleylacetoacetate isomerase: Psefu_2765.
  4-Fumarylacetoacetate => Fumarate + Acetoacetate. Acetoacetate + Fumarate <=> 4-Fumarylacetoacetate + H2O (R01364, EC 3.7.1.2). Catalysed by fumarylacetoacetate (FAA) hydrolase: Psefu_2766.
  Acrylic acid => Propenoyl-CoA. Acetyl-CoA + Acrylic acid <=> Acetate + Propenoyl-CoA (R05509, EC 2.8.3.12). Catalysed by glutaconate CoA-transferase, subunit A: Psefu_2035; glutaconate CoA-transferase, subunit B: Psefu_2036.
  Acrylamide => Acrylic acid. Acrylic acid + Ammonia <=> Acrylamide + H2O (R05551, EC 3.5.1.4). Catalysed by amidase: Psefu_0800, Psefu_3748, Psefu_1213, Psefu_2979.
  2-Phenylacetamide => Phenylacetic acid. 2-Phenylacetamide + H2O <=> Phenylacetic acid + Ammonia (R02540, EC 3.5.1.4). Catalysed by amidase: Psefu_0800, Psefu_3748, Psefu_1213, Psefu_2979.

Compounds on the reference map, across all species:
Fumarate; Acetoacetate; (S)-Lactate; Acrylic acid; Homogentisate; 2-Hydroxy-2,4-pentadienoate; Phenylacetaldehyde; Lactoyl-CoA; Propenoyl-CoA; 4-Maleylacetoacetate; 4-Fumarylacetoacetate; Acrylamide; Acrylonitrile; 2-Phenylacetamide; 3-Hydroxyphenylacetate; 2-Hydroxyphenylacetate; Styrene; Styrene-cis-2,3-dihydrodiol; 3-Vinylcatechol; Phenylacetic acid; 2-Hydroxy-6-oxoocta-2,4,7-trienoate; Phenylacetonitrile; (Z)-Phenylacetaldehyde oxime; (S)-2-Phenyloxirane

Name of this pathway: Styrene degradation - Pseudomonas fulva
KEGG pathway pfv00643
Class: Metabolism > Xenobiotics biodegradation and metabolism

Related pathways:
  Citrate cycle (TCA cycle); Phenylalanine metabolism; Benzoate degradation; Pyruvate metabolism; Propanoate metabolism
